A KEGG organism pathway
Organism: Hipposideros armiger (great roundleaf bat) (Eukaryotes > Animals > Mammals > Chiroptera)
Derived from the reference map by orthology, which does not show that the pathway is active here.

## Interactions and regulation (reference wiring, genes placed by orthology)
- TGFBR1/TGFBR2 phosphorylates SMAD2/SMAD3.
- The complex of SH3KBP1 + SH3GL3 group (SH3GL3, SH3GL1, SH3GL2, SH3GLB1, SH3GLB2) + CBL/CBLB/CBLC binds EGFR group (EGFR, PDGFRA, FGFR2, FGFR3, FGFR4, IGF1R).
- The complex of EPN1/EPN2/EPN3 + EPS15/EPS15L1 binds EGFR group.
- The complex of CLTA group (CLTA, CLTB, CLTCL1, CLTC) + AP2A2 group (AP2A2, AP2A1, AP2B1, AP2M1, AP2S1) binds EHD2.
- CBL group (CBL, CBLB, CBLC, NEDD4, NEDD4L, MDM2, TRAF6, RNF41, ITCH, SMURF2, SMURF1, WWP1) ubiquitinates EGFR group.
- The complex of LDLRAP1 + DAB2 binds LDLR.
- The complex of GRK1 group (GRK1, GRK7, GRK2, GRK3, GRK5, GRK6, GRK4) + ARRB1/ARRB2 phosphorylates CCR5 group (CCR5, CXCR4, 109380537 [CXCR1], 109380534 [CXCR2]).
- RHOA binds IL2RA/IL2RB/IL2RG.
- SRC phosphorylates CAV1/CAV2/CAV3.
- EHD3 binds RBSN.
- RBSN binds RAB4A and EHD1.
- RAB4A binds RUFY2/RUFY1.
- EHD1 binds RAB11FIP2/RAB11FIP5/RAB11FIP1.
- RAB11FIP2/RAB11FIP5/RAB11FIP1 binds RAB11A/RAB11B.
- VPS45 binds RBSN.
- CHMP5 binds VPS4A/VPS4B.
- VPS4A/VPS4B binds VTA1.
- CHMP7 binds CHMP4C.
- CHMP4C binds PDCD6IP.
- CHMP1B group (CHMP1B, CHMP1A, 109385650 [CHMP1], 109390672 [CHMP1]) binds the complex of VPS4A/VPS4B + VTA1 and CHMP2A/CHMP2B.
- HGS binds STAM2/STAM.
- MVB12B/MVB12A binds PDCD6IP.

## Genes
- PIP5K1A (109372273): phosphatidylinositol 4-phosphate 5-kinase type-1 alpha isoform X1 [K00889; EC 2.7.1.68]
- PIP5K1C (109388601): phosphatidylinositol 4-phosphate 5-kinase type-1 gamma isoform X1 [K00889; EC 2.7.1.68]
- PIP5K1B (109392539): phosphatidylinositol 4-phosphate 5-kinase type-1 beta isoform X1 [K00889; EC 2.7.1.68]
- GRK1 (109383915): rhodopsin kinase [K00909; EC 2.7.11.14]
- GRK7 (109384568): LOW QUALITY PROTEIN: rhodopsin kinase [K00909; EC 2.7.11.14]
- GRK2 (109384296): beta-adrenergic receptor kinase 1 [K00910; EC 2.7.11.15]
- GRK3 (109394134): beta-adrenergic receptor kinase 2 [K00910; EC 2.7.11.15]
- PLD1 (109371666): phospholipase D1 [K01115; EC 3.1.4.4]
- PLD2 (109394696): phospholipase D2 isoform X1 [K01115; EC 3.1.4.4]
- DNM1 (109380059): dynamin-1 isoform X1 [K01528; EC 3.6.5.5]
- DNM3 (109385578): dynamin-3 isoform X1 [K01528; EC 3.6.5.5]
- HRAS (109375639): GTPase HRas isoform X1 [K02833]
- 109385150: GTPase HRas-like [K02833]
- TRAF6 (109381153): TNF receptor-associated factor 6 isoform X1 [K03175; EC 2.3.2.27]
- 109373045: heat shock 70 kDa protein 1-like [K03283]
- HSPA1L (109373092): heat shock 70 kDa protein 1-like [K03283]
- 109373093: heat shock 70 kDa protein 1 [K03283]
- HSPA8 (109377184): heat shock cognate 71 kDa protein [K03283]
- 109388987: LOW QUALITY PROTEIN: heat shock cognate 71 kDa protein-like [K03283]
- 109380537: C-X-C chemokine receptor type 1 [K04175]
- CCR5 (109375175): C-C chemokine receptor type 5 [K04180]
- CXCR4 (109392711): C-X-C chemokine receptor type 4 [K04189]
- PARD3 (109388150): partitioning defective 3 homolog [K04237]
- EGFR (109388365): epidermal growth factor receptor isoform X1 [K04361; EC 2.7.10.1]
- PDGFRA (109381815): platelet-derived growth factor receptor alpha isoform X1 [K04363; EC 2.7.10.1]
- TGFBR2 (109394441): TGF-beta receptor type-2 [K04388; EC 2.7.11.30]
- CDC42 (109396744): cell division control protein 42 homolog isoform X1 [K04393]
- ARRB1 (109386336): beta-arrestin-1 isoform X1 [K04439]
- ARRB2 (109394691): beta-arrestin-2 isoform X1 [K04439]
- SMAD2 (109388212): mothers against decapentaplegic homolog 2 isoform X1 [K04500]
- RHOA (109376114): transforming protein RhoA isoform X1 [K04513]
- CLTA (109393768): clathrin light chain A isoform X1 [K04644]
- CLTB (109389762): clathrin light chain B isoform X1 [K04645]
- CLTCL1 (109377732): clathrin heavy chain 2 [K04646]
- CLTC (109379792): clathrin heavy chain 1 isoform X1 [K04646]
- TGFBR1 (109386421): TGF-beta receptor type-1 [K04674; EC 2.7.11.30]
- SMURF2 (109380319): E3 ubiquitin-protein ligase SMURF2 [K04678; EC 2.3.2.26]
- SMURF1 (109389780): E3 ubiquitin-protein ligase SMURF1 isoform X1 [K04678; EC 2.3.2.26]
- ZFYVE9 (109372591): zinc finger FYVE domain-containing protein 9 isoform X1 [K04679]
- ZFYVE16 (109378414): zinc finger FYVE domain-containing protein 16 [K04679]
- STAM2 (109384878): signal transducing adapter molecule 2 isoform X1 [K04705]
- STAM (109393564): signal transducing adapter molecule 1 isoform X1 [K04705]
- CBL (109393876): E3 ubiquitin-protein ligase CBL [K04707; EC 2.3.2.27]
- 109380534: C-X-C chemokine receptor type 2 [K05050]
- IL2RA (109383783): interleukin-2 receptor subunit alpha [K05068]
- IL2RB (109394467): interleukin-2 receptor subunit beta [K05069]
- IL2RG (109385585): cytokine receptor common subunit gamma [K05070]
- IGF1R (109380372): insulin-like growth factor 1 receptor [K05087; EC 2.7.10.1]
- FGFR2 (109383003): fibroblast growth factor receptor 2 isoform X1 [K05093; EC 2.7.10.1]
- FGFR3 (109390958): fibroblast growth factor receptor 3 isoform X1 [K05094; EC 2.7.10.1]
- FGFR4 (109389796): fibroblast growth factor receptor 4 isoform X1 [K05095; EC 2.7.10.1]
- ITCH (109389600): E3 ubiquitin-protein ligase Itchy homolog isoform X1 [K05632; EC 2.3.2.26]
- WWP1 (109387583): NEDD4-like E3 ubiquitin-protein ligase WWP1 isoform X1 [K05633; EC 2.3.2.26]
- SRC (109377191): proto-oncogene tyrosine-protein kinase Src isoform X1 [K05704; EC 2.7.10.2]
- GIT1 (109386921): ARF GTPase-activating protein GIT1 isoform X1 [K05737]
- 109376358: actin-related protein 2/3 complex subunit 5 [K05754]
- ARPC5 (109379174): actin-related protein 2/3 complex subunit 5 [K05754]
- ARPC5L (109391341): actin-related protein 2/3 complex subunit 5-like protein [K05754]
- ARPC4 (109390824): actin-related protein 2/3 complex subunit 4 [K05755]
- ARPC3 (109386042): actin-related protein 2/3 complex subunit 3 [K05756]
- ARPC1A (109379038): actin-related protein 2/3 complex subunit 1A [K05757]
- ARPC1B (109379053): actin-related protein 2/3 complex subunit 1B [K05757]
- ARPC2 (109380595): actin-related protein 2/3 complex subunit 2 [K05758]
- PRKCI (109383478): protein kinase C iota type isoform X1 [K06069; EC 2.7.11.13]
- PARD6B (109381880): partitioning defective 6 homolog beta [K06093]
- PARD6G (109383174): partitioning defective 6 homolog gamma [K06093]
- PARD6A (109389779): partitioning defective 6 homolog alpha isoform X1 [K06093]
- CAV1 (109389343): caveolin-1 isoform X1 [K06278]
- TFRC (109387796): transferrin receptor protein 1 [K06503]
- IGF2R (109394012): cation-independent mannose-6-phosphate receptor [K06564]
- MDM2 (109381699): E3 ubiquitin-protein ligase Mdm2 [K06643; EC 2.3.2.27]
- 109373056: HLA class I histocompatibility antigen, B-73 alpha chain-like [K06751]
- 109373110: HLA class I histocompatibility antigen, B-67 alpha chain-like [K06751]
- 109376695: class I histocompatibility antigen, Gogo-B*0102 alpha chain-like [K06751]
- 109376696: patr class I histocompatibility antigen, A-2 alpha chain-like [K06751]
- 109376701: HLA class I histocompatibility antigen, B-37 alpha chain-like isoform X1 [K06751]
- 109377607: patr class I histocompatibility antigen, A-126 alpha chain-like [K06751]
- 109377608: patr class I histocompatibility antigen, A-126 alpha chain-like isoform X1 [K06751]
- 109377610: HLA class I histocompatibility antigen, A-30 alpha chain-like isoform X1 [K06751]
- 109377720: HLA class I histocompatibility antigen, A-30 alpha chain-like [K06751]
- 109377721: patr class I histocompatibility antigen, A-126 alpha chain-like [K06751]
- 109377928: patr class I histocompatibility antigen, A-126 alpha chain-like [K06751]
- 109377929: popy Class I histocompatibility antigen, A-1 alpha chain-like [K06751]
- 109378301: class I histocompatibility antigen, Gogo-A*0201 alpha chain-like [K06751]
- 109378398: class I histocompatibility antigen, Gogo-B*0101 alpha chain-like [K06751]
- 109378610: HLA class I histocompatibility antigen, B-46 alpha chain-like [K06751]
- 109378624: HLA class I histocompatibility antigen, B-15 alpha chain-like isoform X1 [K06751]
- RAB35 (109386170): ras-related protein Rab-35 isoform X1 [K07876]
- RAB4A (109372853): ras-related protein Rab-4A isoform X1 [K07879]
- RAB5A (109393991): ras-related protein Rab-5A [K07887]
- RAB5B (109396876): ras-related protein Rab-5B isoform X1 [K07888]
- RAB5C (109395780): ras-related protein Rab-5C [K07889]
- RAB22A (109380083): ras-related protein Rab-22A [K07891]
- RAB31 (109386632): ras-related protein Rab-31 [K07891]
- RAB7A (109377415): ras-related protein Rab-7a [K07897; EC 3.6.5.2]
- RAB8A (109382492): ras-related protein Rab-8A isoform X1 [K07901]
- RAB10 (109383207): ras-related protein Rab-10 [K07903]
- RAB11A (109385259): ras-related protein Rab-11A [K07904]
- RAB11B (109396105): ras-related protein Rab-11B [K07905]
- ARF1 (109377256): ADP-ribosylation factor 1 [K07937]
- ARF3 (109393233): ADP-ribosylation factor 3 [K07938]
- 109388093: ADP-ribosylation factor 4 [K07939]
- ARF4 (109388244): ADP-ribosylation factor 4 [K07939]
- ARF5 (109384603): ADP-ribosylation factor 5 [K07940]
- ARF6 (109385261): ADP-ribosylation factor 6 [K07941]
- GRK5 (109382992): G protein-coupled receptor kinase 5 [K08291; EC 2.7.11.16]
- GRK6 (109389794): G protein-coupled receptor kinase 6 isoform X1 [K08291; EC 2.7.11.16]
- GRK4 (109390911): G protein-coupled receptor kinase 4 isoform X1 [K08291; EC 2.7.11.16]
- DNAJC6 (109384947): putative tyrosine-protein phosphatase auxilin isoform X1 [K09526]
- PML (109396273): protein PML isoform X1 [K10054; EC 2.3.2.-]
- CAPZA3 (109371232): F-actin-capping protein subunit alpha-3 [K10364]
- CAPZA2 (109389347): F-actin-capping protein subunit alpha-2 [K10364]
- CAPZA1 (109391556): F-actin-capping protein subunit alpha-1 [K10364]
- CAPZB (109395567): F-actin-capping protein subunit beta isoform X1 [K10365]
- KIF5C (109384857): kinesin heavy chain [K10396; EC 5.6.1.3]
- KIF5A (109390739): kinesin heavy chain isoform X1 [K10396; EC 5.6.1.3]
- KIF5B (109392912): kinesin-1 heavy chain isoform X1 [K10396; EC 5.6.1.3]
- NEDD4 (109394834): E3 ubiquitin-protein ligase NEDD4 isoform X1 [K10591; EC 2.3.2.26]
- SH3GL3 (109381510): endophilin-A3 isoform X1 [K11247]
- SH3GL1 (109388607): endophilin-A2 isoform X1 [K11247]
- SH3GL2 (109391486): endophilin-A1 isoform X1 [K11247]
- SH3GLB1 (109391946): endophilin-B1 isoform X1 [K11248]
- AP2A2 (109375645): AP-2 complex subunit alpha-2 isoform X1 [K11824]
- AP2A1 (109391078): AP-2 complex subunit alpha-1 isoform X1 [K11824]
- AP2B1 (109373170): AP-2 complex subunit beta isoform X1 [K11825]
- AP2M1 (109371327): AP-2 complex subunit mu isoform X1 [K11826]
- AP2S1 (109372226): AP-2 complex subunit sigma [K11827]
- USP8 (109394587): ubiquitin carboxyl-terminal hydrolase 8 isoform X1 [K11839; EC 3.4.19.12]
- STAMBP (109371221): STAM-binding protein [K11866; EC 3.4.19.12]
- RNF41 (109396903): E3 ubiquitin-protein ligase NRDP1 [K11981; EC 2.3.2.27]
- HGS (109393058): hepatocyte growth factor-regulated tyrosine kinase substrate isoform X1 [K12182]
- TSG101 (109387482): tumor susceptibility gene 101 protein isoform X1 [K12183]
- VPS28 (109375047): vacuolar protein sorting-associated protein 28 homolog [K12184]
- VPS37D (109384974): vacuolar protein sorting-associated protein 37D [K12185]
- VPS37C (109390049): vacuolar protein sorting-associated protein 37C isoform X1 [K12185]
- VPS37A (109394580): vacuolar protein sorting-associated protein 37A isoform X1 [K12185]
- MVB12B (109379630): multivesicular body subunit 12B isoform X1 [K12186]
- MVB12A (109382352): multivesicular body subunit 12A [K12186]
- SNF8 (109380781): vacuolar-sorting protein SNF8 isoform X1 [K12188]
- VPS25 (109395719): vacuolar protein-sorting-associated protein 25 [K12189]
- VPS36 (109396764): LOW QUALITY PROTEIN: vacuolar protein-sorting-associated protein 36 [K12190]
- CHMP2A (109377093): charged multivesicular body protein 2a [K12191]
- CHMP2B (109374898): charged multivesicular body protein 2b [K12192]
- CHMP6 (109393081): charged multivesicular body protein 6 isoform X1 [K12195]
- VPS4A (109390330): vacuolar protein sorting-associated protein 4A isoform X1 [K12196]
- VPS4B (109390786): vacuolar protein sorting-associated protein 4B [K12196]
- CHMP1B (109373567): charged multivesicular body protein 1b [K12197]
- CHMP1A (109382792): charged multivesicular body protein 1a [K12197]
- 109385650: charged multivesicular body protein 1b-2 [K12197]
- 109390672: charged multivesicular body protein 1b-2-like [K12197]
- CHMP5 (109371784): charged multivesicular body protein 5 [K12198]
- VTA1 (109388777): vacuolar protein sorting-associated protein VTA1 homolog isoform X1 [K12199]
- PDCD6IP (109385212): programmed cell death 6-interacting protein isoform X1 [K12200]
- EHD2 (109372222): EH domain-containing protein 2 [K12469]
- SH3KBP1 (109395884): SH3 domain-containing kinase-binding protein 1 isoform X1 [K12470]
- EPN1 (109373770): epsin-1 isoform X1 [K12471]
- EPN2 (109377276): epsin-2 isoform X1 [K12471]
- EPN3 (109380834): epsin-3 isoform X1 [K12471]
- EPS15 (109376403): epidermal growth factor receptor substrate 15 [K12472]
- EPS15L1 (109382429): epidermal growth factor receptor substrate 15-like 1 isoform X1 [K12472]
- LDLR (109391592): low-density lipoprotein receptor [K12473]
- LDLRAP1 (109386770): low density lipoprotein receptor adapter protein 1 isoform X1 [K12474]
- DAB2 (109387066): disabled homolog 2 isoform X1 [K12475]
- EHD3 (109395898): EH domain-containing protein 3 [K12476]
- EEA1 (109371977): early endosome antigen 1 isoform X1 [K12478]
- VPS45 (109372286): vacuolar protein sorting-associated protein 45 [K12479]
- RABEP1 (109394634): rab GTPase-binding effector protein 1 isoform X1 [K12480]
- RBSN (109384564): rabenosyn-5 [K12481]
- RUFY2 (109372014): RUN and FYVE domain-containing protein 2 isoform X1 [K12482]
- RUFY1 (109392763): RUN and FYVE domain-containing protein 1 isoform X1 [K12482]
- EHD1 (109384280): EH domain-containing protein 1 [K12483]
- RAB11FIP2 (109383004): rab11 family-interacting protein 2 [K12484]
- RAB11FIP5 (109385394): rab11 family-interacting protein 5 isoform X1 [K12484]
- RAB11FIP1 (109393590): rab11 family-interacting protein 1 isoform X1 [K12484]
- RAB11FIP4 (109385096): rab11 family-interacting protein 4 [K12485]
- RAB11FIP3 (109385952): rab11 family-interacting protein 3 isoform X1 [K12485]
- SMAP2 (109383346): stromal membrane-associated protein 2 [K12486]
- SMAP1 (109394167): stromal membrane-associated protein 1 isoform X1 [K12486]
- GIT2 (109386174): ARF GTPase-activating protein GIT2 isoform X1 [K12487]
- 109378559: arf-GAP with SH3 domain, ANK repeat and PH domain-containing protein 1-like [K12488]
- ASAP2 (109386657): arf-GAP with SH3 domain, ANK repeat and PH domain-containing protein 2 isoform X1 [K12488]
- ASAP3 (109386675): arf-GAP with SH3 domain, ANK repeat and PH domain-containing protein 3 isoform X1 [K12488]
- ACAP2 (109387442): arf-GAP with coiled-coil, ANK repeat and PH domain-containing protein 2 isoform X1 [K12489]
- ACAP3 (109391172): arf-GAP with coiled-coil, ANK repeat and PH domain-containing protein 3 isoform X1 [K12489]
- ACAP1 (109394655): arf-GAP with coiled-coil, ANK repeat and PH domain-containing protein 1 isoform X1 [K12489]
- ARAP3 (109393984): arf-GAP with Rho-GAP domain, ANK repeat and PH domain-containing protein 3 [K12490]
- AGAP1 (109374043): arf-GAP with GTPase, ANK repeat and PH domain-containing protein 1 [K12491]
- AGAP3 (109389644): arf-GAP with GTPase, ANK repeat and PH domain-containing protein 3 isoform X1 [K12491]
- ARFGAP1 (109380111): ADP-ribosylation factor GTPase-activating protein 1 isoform X1 [K12492]
- ARFGAP3 (109371470): ADP-ribosylation factor GTPase-activating protein 3 [K12493]
- ARFGAP2 (109390220): ADP-ribosylation factor GTPase-activating protein 2 isoform X1 [K12493]
- PSD (109379687): PH and SEC7 domain-containing protein 1 isoform X1 [K12494]
- PSD3 (109386273): PH and SEC7 domain-containing protein 3 [K12494]
- PSD4 (109392001): PH and SEC7 domain-containing protein 4 isoform X1 [K12494]
- PSD2 (109393151): PH and SEC7 domain-containing protein 2 isoform X1 [K12494]
- IQSEC1 (109376805): IQ motif and SEC7 domain-containing protein 1 isoform X1 [K12495]
- IQSEC3 (109388944): LOW QUALITY PROTEIN: IQ motif and SEC7 domain-containing protein 3 [K12495]
- IQSEC2 (109396382): IQ motif and SEC7 domain-containing protein 2 isoform X1 [K12495]
- AMPH (109375592): amphiphysin isoform X1 [K12562]
- BIN1 (109376544): myc box-dependent-interacting protein 1 isoform X1 [K12562]
- CAV2 (109389345): caveolin-2 isoform X1 [K12958]
- CAV3 (109387266): caveolin-3 [K12959]
- NEDD4L (109381739): E3 ubiquitin-protein ligase NEDD4-like isoform X1 [K13305; EC 2.3.2.26]
- FOLR2 (109372410): folate receptor [K13649]
- FOLR1 (109372411): folate receptor [K13649]
- PIP5KL1 (109382609): phosphatidylinositol 4-phosphate 5-kinase-like protein 1 [K13712; EC 2.7.1.68]
- CHMP7 (109372330): charged multivesicular body protein 7 isoform X1 [K15053]
- ACTR2 (109379151): actin-related protein 2 isoform X1 [K17260]
- AGAP2 (109390745): arf-GAP with GTPase, ANK repeat and PH domain-containing protein 2 isoform X1 [K17848]
- SNX1 (109377441): sorting nexin-1 [K17917]
- SNX2 (109379074): sorting nexin-2 isoform X1 [K17917]
- SNX12 (109385599): sorting nexin-12 isoform X1 [K17918]
- SNX3 (109391437): sorting nexin-3 [K17918]
- SNX4 (109387165): sorting nexin-4 [K17919]
- SNX5 (109376711): sorting nexin-5 isoform X1 [K17920]
- SNX6 (109377977): sorting nexin-6 [K17920]
- SNX32 (109384189): sorting nexin-32 isoform X1 [K17920]
- 109392408: LOW QUALITY PROTEIN: sorting nexin-6-like [K17920]
- ARAP1 (109386348): arf-GAP with Rho-GAP domain, ANK repeat and PH domain-containing protein 1 isoform X1 [K18439]
- ARAP2 (109373857): LOW QUALITY PROTEIN: arf-GAP with Rho-GAP domain, ANK repeat and PH domain-containing protein 2 [K18440]
- CYTH3 (109380158): cytohesin-3 isoform X1 [K18441]
- CYTH1 (109383735): cytohesin-1 isoform X1 [K18441]
- CYTH2 (109391124): cytohesin-2 [K18441]
- CYTH4 (109394530): cytohesin-4 isoform X1 [K18441]
- ARFGEF1 (109375100): brefeldin A-inhibited guanine nucleotide-exchange protein 1 [K18442]
- ARFGEF2 (109381854): brefeldin A-inhibited guanine nucleotide-exchange protein 2 isoform X1 [K18442]
- GBF1 (109379667): Golgi-specific brefeldin A-resistance guanine nucleotide exchange factor 1 isoform X1 [K18443]
- WASHC1 (109388963): WAS protein family homolog 1 [K18461]
- WASHC2A (109389490): WASH complex subunit FAM21A-like isoform X1 [K18462]
- WASHC3 (109387744): WASH complex subunit CCDC53 isoform X1 [K18463]
- WASHC5 (109383215): WASH complex subunit strumpellin [K18464]
- WASHC4 (109382846): WASH complex subunit SWIP isoform X1 [K18465]
- VPS26A (109372812): vacuolar protein sorting-associated protein 26A isoform X1 [K18466]
- VPS26B (109377847): vacuolar protein sorting-associated protein 26B [K18466]
- VPS29 (109386089): vacuolar protein sorting-associated protein 29 isoform X1 [K18467]
- VPS35 (109383040): vacuolar protein sorting-associated protein 35 isoform X1 [K18468]
- ACTR3 (109372864): actin-related protein 3 [K18584]
- 109382193: LOW QUALITY PROTEIN: actin-related protein 3B-like [K18584]
- ACTR3B (109389641): actin-related protein 3B [K18584]
- PRKCZ (109391154): protein kinase C zeta type isoform X1 [K18952; EC 2.7.11.13]
- SPART (109388469): spartin [K19366]
- SPG21 (109375179): maspardin [K19367]
- ZFYVE27 (109379649): protrudin [K19368]
- WIPF2 (109380815): WAS/WASL-interacting protein family member 2 [K19475]
- WIPF3 (109381329): WAS/WASL-interacting protein family member 3 [K19475]
- WIPF1 (109388728): WAS/WASL-interacting protein family member 1 [K19475]
- IST1 (109389093): vacuolar protein sorting-associated protein IST1 [K19476]
- SH3GLB2 (109380391): endophilin-B2 isoform X1 [K21269]
- CBLB (109395019): E3 ubiquitin-protein ligase CBL-B isoform X1 [K22517; EC 2.3.2.27]
- CBLC (109372778): E3 ubiquitin-protein ligase CBL-C [K22518; EC 2.3.2.27]
- DNM2 (109391601): dynamin-2 isoform X1 [K23484; EC 3.6.5.5]
- SMAD3 (109385242): mothers against decapentaplegic homolog 3 [K23605]
- WASL (109372566): neural Wiskott-Aldrich syndrome protein [K23612]
- CHMP4C (109387844): charged multivesicular body protein 4c isoform X1 [K24782]

This pathway is Endocytosis - Hipposideros armiger (great roundleaf bat).
KEGG pathway hai04144
Class: Cellular Processes > Transport and catabolism
